Phagosome - Callithrix jacchus (white-tufted-ear marmoset)
KEGG pathway cjc04145
Organism: Callithrix jacchus (white-tufted-ear marmoset) (Eukaryotes > Animals > Mammals > Primates)
Derived from the reference map by orthology, which does not show that the pathway is active here.
Class: Cellular Processes > Transport and catabolism

Phagocytosis is the process of taking in relatively large particles by a cell, and is a central mechanism in the tissue remodeling, inflammation, and defense against infectious agents. A phagosome is formed when the specific receptors on the phagocyte surface recognize ligands on the particle surface. After formation, nascent phagosomes progressively acquire digestive characteristics. This maturation of phagosomes involves regulated interaction with the other membrane organelles, including recycling endosomes, late endosomes and lysosomes. The fusion of phagosomes and lysosomes releases toxic products that kill most bacteria and degrade them into fragments. However, some bacteria have strategies to escape the bactericidal mechanisms associated with phagocytosis and survive within host phagocytes.

[Interactions and regulation (reference wiring, genes placed by orthology)]
* The complex of EEA1 + RAB5A group (RAB5A, RAB5B, RAB5C, 100894569 [RAB5A]) binds PIK3C3.
* The complex of DYNC1H1 group (DYNC1H1, DYNC2H1, DYNC1I2, DYNC1I1, DYNC1LI1, DYNC1LI2) + RAB7A/RAB7B + RILP binds the complex of TUBA8 group (TUBA8, TUBA4A, TUBAL3, TUBA1C, 100404055 [TUBA], 100410702 [TUBA], 100392817 [TUBA], 100392213 [TUBA], 100390144 [TUBA], 118147191 [TUBA]) + TUBB4B group (TUBB4B, TUBB6, TUBB2B, TUBB1, TUBB4A, TUBB3, TUBB, TUBB2A, 100403851 [TUBB], 100389230 [TUBB], 100386618 [TUBB], 100400472 [TUBB]).
* TUBA8 group binds TUBB4B group.

[Genes]
* VAMP3 (100394146): vesicle-associated membrane protein 3 [K13505]
* STX12 (100392943): syntaxin-12 isoform X1 [K13813]
* STX7 (100413538): syntaxin-7 [K08488]
* 100398645: actin, cytoplasmic 2-like [K05692]
* 100404409: actin, cytoplasmic 1-like [K05692]
* 100406907: actin, cytoplasmic 2-like [K05692]
* 100410882: actin, cytoplasmic 2-like [K05692]
* 100412618: actin, cytoplasmic 1 [K05692]
* ACTG1 (100409006): actin, cytoplasmic 2 [K05692]
* 100388094: actin, cytoplasmic 2 [K05692]
* ACTB (100406296): actin, cytoplasmic 1 [K05692]
* 100401391: actin, cytoplasmic 2-like [K05692]
* 118150586: actin, cytoplasmic 2-like [K05692]
* CORO1A (100392238): coronin-1A [K13882]
* STX18 (100411497): syntaxin-18 isoform X1 [K08492]
* SEC22B (100389503): vesicle-trafficking protein SEC22b [K08517]
* 100406240: saoe class I histocompatibility antigen, A alpha chain isoform X1 [K06751]
* 100398361: patr class I histocompatibility antigen, CH28 alpha chain isoform X3 [K06751]
* 100405128: patr class I histocompatibility antigen, A-126 alpha chain isoform X1 [K06751]
* 100399078: patr class I histocompatibility antigen, A-126 alpha chain isoform X3 [K06751]
* 100411069: patr class I histocompatibility antigen, A-126 alpha chain isoform X6 [K06751]
* 100388209: patr class I histocompatibility antigen, A-126 alpha chain isoform X1 [K06751]
* CAJA-E (100387811): patr class I histocompatibility antigen, alpha chain E precursor [K06751]
* 118151094: saoe class I histocompatibility antigen, A alpha chain [K06751]
* CAJA-DRB1 (100386155): HLA class II histocompatibility antigen, DRB1-13 beta chain-like precursor [K06752]
* 100397732: MHC class II antigen [K06752]
* 100386865: MHC class II antigen [K06752]
* 100387227: MHC class II antigen [K06752]
* 100405222: MHC class II antigen [K06752]
* 100411388: MHC class II antigen [K06752]
* CAJA-DMB (100412691): HLA class II histocompatibility antigen, DM beta chain isoform X1 [K06752]
* CAJA-DOA (100408132): HLA class II histocompatibility antigen, DO alpha chain [K06752]
* CAJA-DPB1 (100408503): HLA class II histocompatibility antigen, DP beta 1 chain isoform X3 [K06752]
* CAJA-DMA (100407771): HLA class II histocompatibility antigen, DM alpha chain [K06752]
* CAJA-DPA1 (100413648): HLA class II histocompatibility antigen, DP alpha 1 chain [K06752]
* CAJA-DRA (100385427): HLA class II histocompatibility antigen, DR alpha chain precursor [K06752]
* 128931734: MHC class II antigen [K06752]
* RAB5A (100389972): ras-related protein Rab-5A [K07887]
* 100894569: ras-related protein Rab-5A-like [K07887]
* RAB5B (100408426): ras-related protein Rab-5B [K07888]
* RAB5C (100410452): ras-related protein Rab-5C [K07889]
* EEA1 (100402865): early endosome antigen 1 isoform X3 [K12478]
* PIK3C3 (100414570): phosphatidylinositol 3-kinase catalytic subunit type 3 isoform X1 [K00914; EC 2.7.1.137]
* TFRC (100407510): transferrin receptor protein 1 [K06503]
* HGS (100391698): hepatocyte growth factor-regulated tyrosine kinase substrate isoform X1 [K12182]
* ATP6V1A (100411357): V-type proton ATPase catalytic subunit A [K02145; EC 7.1.2.2]
* ATP6V1B1 (100400819): V-type proton ATPase subunit B, kidney isoform isoform X1 [K02147]
* ATP6V1B2 (100405540): V-type proton ATPase subunit B, brain isoform [K02147]
* ATP6V1C2 (100402895): V-type proton ATPase subunit C 2 isoform X10 [K02148]
* ATP6V1C1 (100395645): V-type proton ATPase subunit C 1 isoform X1 [K02148]
* ATP6V1D (100399709): V-type proton ATPase subunit D isoform X4 [K02149]
* ATP6V1E1 (100402779): V-type proton ATPase subunit E 1 [K02150]
* ATP6V1E2 (100396342): V-type proton ATPase subunit E 2 [K02150]
* ATP6V1F (100397160): V-type proton ATPase subunit F [K02151]
* ATP6V1G3 (100415557): V-type proton ATPase subunit G 3 isoform X1 [K02152]
* ATP6V1G2 (100396510): V-type proton ATPase subunit G 2 isoform X2 [K02152]
* 103795015: V-type H+-transporting ATPase subunit G [K02152]
* ATP6V0E1 (100393000): V-type proton ATPase subunit e 1 [K02153]
* 100407218: V-type H+-transporting ATPase subunit e [K02153]
* TCIRG1 (100405532): V-type proton ATPase 116 kDa subunit a 3 isoform X1 [K02154]
* ATP6V0A1 (100412131): V-type proton ATPase 116 kDa subunit a 1 isoform X5 [K02154]
* ATP6V0A4 (100406490): V-type proton ATPase 116 kDa subunit a 4 isoform X1 [K02154]
* ATP6V0A2 (100896337): V-type proton ATPase 116 kDa subunit a 2 isoform X1 [K02154]
* ATP6V0D2 (100400110): V-type proton ATPase subunit d 2 [K02146]
* ATP6V0D1 (100385552): V-type proton ATPase subunit d 1 [K02146]
* ATP6V1H (100408708): V-type proton ATPase subunit H isoform X1 [K02144]
* ATP6V0C (100397181): V-type proton ATPase 16 kDa proteolipid subunit c [K02155]
* ATP6V0B (100414397): V-type proton ATPase 21 kDa proteolipid subunit c'' isoform X3 [K03661]
* ATP6AP1 (100386892): V-type proton ATPase subunit S1 isoform X1 [K03662]
* RAB7A (100398786): ras-related protein Rab-7a [K07897; EC 3.6.5.2]
* RAB7B (100406718): ras-related protein Rab-7b isoform X3 [K07898]
* RILP (100404635): rab-interacting lysosomal protein isoform X1 [K13883]
* DYNC1H1 (100415628): cytoplasmic dynein 1 heavy chain 1 [K10413]
* DYNC2H1 (100414677): cytoplasmic dynein 2 heavy chain 1 isoform X1 [K10414]
* DYNC1I2 (100406953): cytoplasmic dynein 1 intermediate chain 2 isoform X7 [K10415]
* DYNC1I1 (100402490): cytoplasmic dynein 1 intermediate chain 1 isoform X2 [K10415]
* DYNC1LI1 (100405807): cytoplasmic dynein 1 light intermediate chain 1 [K10416]
* DYNC1LI2 (100408371): cytoplasmic dynein 1 light intermediate chain 2 [K10416]
* 100404055: tubulin alpha-3 chain [K07374]
* TUBA8 (100403861): tubulin alpha-8 chain isoform X1 [K07374]
* 100410702: tubulin alpha-4A chain-like [K07374]
* TUBA4A (100400294): tubulin alpha-4A chain isoform X3 [K07374]
* TUBAL3 (100410466): tubulin alpha chain-like 3 isoform X1 [K07374]
* 100392817: tubulin alpha-1A chain [K07374]
* TUBA1C (100409161): tubulin alpha-1C chain isoform X1 [K07374]
* 100392213: tubulin alpha-1B chain [K07374]
* 100390144: LOW QUALITY PROTEIN: tubulin alpha-3 chain [K07374]
* 118147191: tubulin alpha-3 chain [K07374]
* TUBB4B (100395528): tubulin beta-4B chain [K07375]
* 100403851: tubulin beta-8 chain [K07375]
* 100389230: tubulin beta-8 chain [K07375]
* TUBB6 (100409299): tubulin beta-6 chain isoform X2 [K07375]
* 100386618: LOW QUALITY PROTEIN: tubulin beta-3 chain-like [K07375]
* TUBB2B (100386505): tubulin beta-2B chain [K07375]
* TUBB1 (100409603): tubulin beta-1 chain isoform X1 [K07375]
* TUBB4A (100415692): tubulin beta-4A chain [K07375]
* TUBB3 (100394345): LOW QUALITY PROTEIN: tubulin beta-3 chain-like [K07375]
* 100400472: LOW QUALITY PROTEIN: tubulin beta chain [K07375]
* TUBB (103792349): tubulin beta chain [K07375]
* TUBB2A (118152807): tubulin beta-2A chain [K07375]
* LAMP1 (100411833): lysosome-associated membrane glycoprotein 1 isoform X1 [K06528]
* LAMP2 (100398116): LOW QUALITY PROTEIN: lysosome-associated membrane glycoprotein 2 [K06528]
* PIKFYVE (100415724): 1-phosphatidylinositol 3-phosphate 5-kinase isoform X6 [K00921; EC 2.7.1.150]
* M6PR (100409522): cation-dependent mannose-6-phosphate receptor [K10089]
* NOS1 (100895717): nitric oxide synthase, brain isoform X1 [K13240; EC 1.14.13.39]
* MPO (100408045): myeloperoxidase [K10789; EC 1.11.2.2]
* CTSL (100412536): procathepsin L isoform X2 [K01365; EC 3.4.22.15]
* 100410974: LOW QUALITY PROTEIN: procathepsin L-like [K01365; EC 3.4.22.15]
* CTSS (100409214): cathepsin S isoform X2 [K01368; EC 3.4.22.27]
* SEC61A2 (100415365): protein transport protein Sec61 subunit alpha isoform X1 [K10956]
* SEC61A1 (100413259): protein transport protein Sec61 subunit alpha isoform X1 [K10956]
* SEC61B (100413011): protein transport protein Sec61 subunit beta [K09481]
* 108590794: protein transport protein Sec61 subunit beta-like [K09481]
* SEC61G (100411550): protein transport protein Sec61 subunit gamma isoform X2 [K07342]
* TAP1 (100407051): antigen peptide transporter 1 [K05653; EC 7.4.2.14]
* TAP2 (100406316): antigen peptide transporter 2 isoform X1 [K05654; EC 7.4.2.14]
* CALR (100401971): calreticulin [K08057]
* CANX (100384924): calnexin [K08054]
* FCGR1A (100393738): high affinity immunoglobulin gamma Fc receptor I isoform X2 [K06498]
* FCGR2A (100387574): low affinity immunoglobulin gamma Fc region receptor II-a isoform X2 [K06472]
* FCGR2B (100412558): low affinity immunoglobulin gamma Fc region receptor II-b isoform X3 [K12560]
* LOC100387926 (100387926): low affinity immunoglobulin gamma Fc region receptor III-A-like isoform X1 [K06463]
* LOC103793556 (103793556): immunoglobulin heavy variable 1-18 [K06856]
* C1R (100386784): complement C1r subcomponent isoform X1 [K01330; EC 3.4.21.41]
* ITGAM (100389341): integrin alpha-M isoform X1 [K06461]
* ITGB2 (100402685): integrin beta-2 isoform X2 [K06464]
* C3 (100400501): complement C3 [K03990]
* COLEC11 (100413014): collectin-11 isoform X1 [K10066]
* COLEC12 (100392117): collectin-12 isoform X1 [K10062]
* MBL2 (100387292): mannose-binding protein C isoform X1 [K03991]
* 100395728: mannose-binding protein A-like isoform X2 [K03991]
* 100397554: mannose-binding protein A-like [K03991]
* SFTPA2 (100397920): pulmonary surfactant-associated protein A1 isoform X1 [K10067]
* LOC118146273 (118146273): pulmonary surfactant-associated protein A1-like [K10067]
* SFTPD (100415006): pulmonary surfactant-associated protein D [K10068]
* 100391820: LOW QUALITY PROTEIN: pulmonary surfactant-associated protein D [K10068]
* ITGAV (100389906): integrin alpha-V [K06487]
* ITGA2 (100403636): integrin alpha-2 isoform X1 [K06481]
* ITGA5 (100386674): integrin alpha-5 [K06484]
* ITGB1 (100394145): integrin beta-1 isoform X1 [K05719]
* ITGB3 (100386042): integrin beta-3 isoform X1 [K06493]
* ITGB5 (100395279): integrin beta-5 isoform X1 [K06588]
* THBS1 (100390178): thrombospondin-1 [K16857]
* THBS3 (100397101): thrombospondin-3 isoform X3 [K04659]
* COMP (100391690): cartilage oligomeric matrix protein [K04659]
* THBS4 (100391538): thrombospondin-4 [K04659]
* THBS2 (100401976): thrombospondin-2 isoform X1 [K04659]
* TLR2 (100404611): toll-like receptor 2 [K10159]
* TLR6 (100390591): toll-like receptor 6 [K10169]
* TLR4 (100399012): toll-like receptor 4 isoform X1 [K10160]
* CD14 (100895453): monocyte differentiation antigen CD14 [K04391]
* MRC2 (100406333): C-type mannose receptor 2 isoform X2 [K06560]
* PLA2R1 (100401998): secretory phospholipase A2 receptor isoform X2 [K06560]
* MRC1 (100399087): macrophage mannose receptor 1 [K06560]
* CD209 (100410070): CD209 antigen [K06563]
* CD209 (100386005): CD209 antigen-like protein 2-like [K06563]
* CLEC7A (100400667): C-type lectin domain family 7 member A isoform X1 [K10074]
* MSR1 (100386222): macrophage scavenger receptor types I and II isoform X1 [K06558]
* MARCO (100405369): macrophage receptor MARCO [K13884]
* OLR1 (100400307): oxidized low-density lipoprotein receptor 1 [K08763]
* 128931136: LOW QUALITY PROTEIN: oxidized low-density lipoprotein receptor 1-like [K08763]
* SCARB1 (100389325): scavenger receptor class B member 1 isoform X1 [K13885]
* CD36 (100387385): platelet glycoprotein 4 [K06259]
* CYBA (100414967): cytochrome b-245 light chain isoform X2 [K08009]
* CYBB (100415466): cytochrome b-245 heavy chain [K21421; EC 1.-.-.-]
* RAC1 (100404109): ras-related C3 botulinum toxin substrate 1 isoform X1 [K04392]
* 100895294: LOW QUALITY PROTEIN: ras-related C3 botulinum toxin substrate 1-like [K04392]
* NCF1 (100402613): neutrophil cytosol factor 1 isoform X1 [K08011]
* NCF2 (100390952): neutrophil cytosol factor 2 isoform X2 [K08010]
* NCF4 (100393114): neutrophil cytosol factor 4 isoform X1 [K08012]

[Compounds on the reference map, across all species]
1-Phosphatidyl-1D-myo-inositol 3-phosphate

[Related pathways]
* Lysosome; Endocytosis; Complement and coagulation cascades; Antigen processing and presentation; Toll-like receptor signaling pathway; Fc gamma R-mediated phagocytosis
